Organism: Medicago truncatula

Inferred computationally, by protein orthology, from the curated rice pathway; names of forms and residue numbers follow that pathway's proteins.

Steps in order:

Step 1: aspartate kinase
Inputs: L-Asp + ATP
Outputs: L-aspartyl-4-phosphate + ADP
Takes place in: cytosol
Catalysed by: aspartate kinase, aspartate kinase activity (EC 2.7.2.4)
Where:
  L-Asp = L-aspartate(1-)
  L-aspartyl-4-phosphate = 4-phospho-L-aspartic acid
  aspartate kinase = any of Homologues of aspartokinase (LOC_OS03G63330.1), Homologues of bifunctional aspartokinase/homoserine dehydrogenase (LOC_OS08G25390.1)
  Homologues of aspartokinase (LOC_OS03G63330.1) = any of LOC11438559, LOC25495901
  Homologues of bifunctional aspartokinase/homoserine dehydrogenase (LOC_OS08G25390.1) = any of LOC11410334, LOC11442481
Next: step 2
Leads on, in another pathway, to: aspartate-semialdehyde dehydrogenase plastidic

Step 2: aspartate-semialdehyde dehydrogenase
Inputs: L-aspartyl-4-phosphate + NADPH + H+
Outputs: L-aspartate-semialdehyde + NADP+ + Pi
Takes place in: cytosol
Catalysed by: aspartate-semialdehyde dehydrogenase, aspartate-semialdehyde dehydrogenase (NADP+) activity (EC 1.2.1.11)
Where:
  L-aspartate-semialdehyde = L-aspartic 4-semialdehyde
  aspartate-semialdehyde dehydrogenase = any of LOC11430592, LOC11415757
Next: step 3
Leads on, in another pathway, to: dihydrodipicolinate synthase

Step 3: homoserine dehydrogenase
Inputs: L-aspartate-semialdehyde + H+ + NAD(P)H
Outputs: homoserine + NAD(P)+
Takes place in: cytosol
Catalysed by: homoserine dehydrogenase, homoserine dehydrogenase activity (EC 1.1.1.3)
Where:
  NAD(P)H = any of NADH, NADPH
  homoserine = L-homoserine
  NAD(P)+ = any of NAD+, NADP+
  homoserine dehydrogenase = any of LOC11430191, Homologues of bifunctional aspartokinase/homoserine dehydrogenase (LOC_OS08G25390.1)
Leads on, in another pathway, to: homoserine kinase

Participating genes (7): LOC11410334, LOC11415757, LOC11430191, LOC11430592, LOC11438559, LOC11442481, LOC25495901

Pathway: Homoserine biosynthesis
Plant Reactome R-MTR-1119295; GO: L-homoserine biosynthetic process (GO:0009090)

Part of: Amino acid biosynthesis